Organism: Malus domestica
Source: MapMan bin assignment (PLAZA 5.0)

Hydroxyproline (22):
MD15G1029300, MD07G1283500, MD16G1081600, MD15G1130300, MD08G1032600, MD10G1080700, MD03G1165800, MD14G1119400, MD06G1008500, MD02G1284100, MD15G1128400, MD05G1070100, MD01G1213800, MD06G1099700, MD08G1153200, MD06G1184800, MD05G1278600, MD14G1190700, MD11G1185300, MD10G1257700, MD13G1082500, MD07G1050100

Serine/threonine (6):
MD04G1235300, MD05G1256000, MD10G1236200, MD12G1030800, MD12G1253100, MD14G1031300

MapMan bin: Protein modification > glycosylation > O-linked glycosylation
Identifier: 18.1.2
Parent bin: Protein modification > glycosylation
Child terms with annotated genes: Protein modification > glycosylation > O-linked glycosylation > hydroxyproline O-linked glycosylation (22); Protein modification > glycosylation > O-linked glycosylation > serine/threonine O-linked glycosylation (6)
